Organism: Actinia tenebrosa. Proteins placed by automatic annotation (unreviewed entries).

Sub-pathway: hypotaurine from L-cysteine
Step 1 of 2: cysteine dioxygenase (EC 1.13.11.20). Genes: LOC116288182 (A0A6P8H318)
  L-cysteine + O2 = 3-sulfino-L-alanine + H(+) [RHEA:20441]

Pathway: taurine biosynthesis (organosulfur biosynthesis) in Actinia tenebrosa.
